A KEGG organism pathway
Organism: Staphylococcus pasteuri (Prokaryotes > Bacteria > Bacilli > Staphylococcus)
Derived from the reference map by orthology, which does not show that the pathway is active here.

## Reactions
L-Aspartate => 4-Phospho-L-aspartate. ATP + L-Aspartate <=> ADP + 4-Phospho-L-aspartate (R00480, EC 2.7.2.4). Catalysed by aspartate kinase: STP1_2356, STP1_2422.
Sulfate => Adenylyl sulfate. ATP + Sulfate <=> Diphosphate + Adenylyl sulfate (R00529, EC 2.7.7.4). Catalysed by sulfate adenylyltransferase: STP1_1132.
Pyruvate + L-Aspartate 4-semialdehyde => (2S,4S)-4-Hydroxy-2,3,4,5-tetrahydrodipicolinate. L-Aspartate 4-semialdehyde + Pyruvate <=> (2S,4S)-4-Hydroxy-2,3,4,5-tetrahydrodipicolinate + H2O (R10147, EC 4.3.3.7). Catalysed by 4-hydroxy-tetrahydrodipicolinate synthase: STP1_2424.
(2S,4S)-4-Hydroxy-2,3,4,5-tetrahydrodipicolinate => 2,3,4,5-Tetrahydrodipicolinate. 2,3,4,5-Tetrahydrodipicolinate + NAD+ + H2O <=> (2S,4S)-4-Hydroxy-2,3,4,5-tetrahydrodipicolinate + NADH + H+ (R04198, EC 1.17.1.8). Catalysed by 4-hydroxy-tetrahydrodipicolinate reductase: STP1_2425.
(2S,4S)-4-Hydroxy-2,3,4,5-tetrahydrodipicolinate => 2,3,4,5-Tetrahydrodipicolinate. 2,3,4,5-Tetrahydrodipicolinate + NADP+ + H2O <=> (2S,4S)-4-Hydroxy-2,3,4,5-tetrahydrodipicolinate + NADPH + H+ (R04199, EC 1.17.1.8). Catalysed by 4-hydroxy-tetrahydrodipicolinate reductase: STP1_2425.

## Other genes on the map
STP1_2423: aspartate semialdehyde dehydrogenase [K00133; EC 1.2.1.11]

The pathway described above: Monobactam biosynthesis - Staphylococcus pasteuri
KEGG pathway spas00261
Class: Metabolism > Biosynthesis of other secondary metabolites
